Organism: Capsicum annuum
Source: MapMan bin assignment (PLAZA 5.0)

Genes assigned to this bin (1):
- CAN.G427.3

MapMan bin: Cytoskeleton organisation > microtubular network > microtubule Tubulin heterodimer formation > Augmin gamma-Tubulin Ring Complex recruiting complex > component AUG5
Identifier: 20.1.2.2.5
Parent bin: Cytoskeleton organisation > microtubular network > microtubule Tubulin heterodimer formation > Augmin gamma-Tubulin Ring Complex recruiting complex
